Organism: Flavobacterium hercynium. Proteins placed by automatic annotation (unreviewed entries).

Sub-pathway: glutaryl-CoA from L-lysine
Step 6 of 6: dihydrolipoyllysine-residue succinyltransferase (EC 2.3.1.61). Genes: B0A66_07990 (A0A226HEW4)
  N(6)-[(R)-dihydrolipoyl]-L-lysyl-[protein] + succinyl-CoA = N(6)-[(R)-S(8)-succinyldihydrolipoyl]-L-lysyl-[protein] + CoA [RHEA:15213]

Pathway: L-lysine degradation via saccharopine pathway (amino-acid degradation) in Flavobacterium hercynium.
